Path2Models BMID000000141074: Sulfur metabolism
Organism: Ornithorhynchus anatinus
6 reactions and 5 genes.
The model assigns no subsystems; reactions are grouped by the KEGG pathway of their KEGG reaction, so a group may be only a fragment of its pathway. Arrows are two-way because the pipeline did not curate directions.

1. ATP:adenylylsulfate 3'-phosphotransferase, EC 2.7.1.25
   H(+) + 3'-phosphoadenosine-5'-phosphosulfate + ADP ⇌ adenosine 5'-phosphosulfate + ATP  (intracellular)
   Genes: PAPSS1 or 100077248 or BPNT1

2. ATP:sulfate adenylyltransferase, EC 2.7.7.4
   H(+) + ATP + sulfate ⇌ diphosphate(3-) + adenosine 5'-phosphosulfate  (intracellular)
   Genes: PAPSS1

3. 3'-Phospho-5'-adenylyl sulfate 3'-phosphohydrolase, EC 3.1.3.7
   H2O + 3'-phosphoadenosine-5'-phosphosulfate ⇌ adenosine 5'-phosphosulfate + phosphate  (intracellular)
   Genes: 100077248 or BPNT1 or PAPSS1

4. ADP:sulfate adenylyltransferase, EC 2.7.7.5
   H(+) + sulfate + ADP ⇌ adenosine 5'-phosphosulfate + phosphate  (intracellular)
   Genes: PAPSS1

5. Adenylylsulfate sulfohydrolase, EC 3.6.2.1
   H2O + adenosine 5'-phosphosulfate ⇌ 2 H(+) + AMP + sulfate  (intracellular)
   Genes: PAPSS1

6. 3'-phosphoadenylyl-sulfate sulfohydrolase, EC 2.8.2.-, 3.6.1.9, 3.6.2.2
   H2O + 3'-phosphoadenosine-5'-phosphosulfate ⇌ 2 H(+) + adenosine 3',5'-bisphosphate + sulfate  (intracellular)
   Genes: ENPP3 or ENPP1

Genes: PAPSS1, 100077248, BPNT1, ENPP3, ENPP1